DTDP-L-rhamnose biosynthesis in Aeromonas sobria

Class: Carbohydrate biosynthesis. Proteins placed by automatic annotation (unreviewed entries).

Member: dTDP-4-dehydrorhamnose 3,5-epimerase (EC 5.1.3.13). Genes: rfbC (CJP16_06515, A0A2N3J3L5)
  dTDP-4-dehydro-6-deoxy-alpha-D-glucose = dTDP-4-dehydro-beta-L-rhamnose [RHEA:16969]
Member: dTDP-4-dehydrorhamnose reductase (EC 1.1.1.133). Genes: CJP16_06505 (A0A2N3J3S2)
  dTDP-beta-L-rhamnose + NADP(+) = dTDP-4-dehydro-beta-L-rhamnose + NADPH + H(+) [RHEA:21796]
